Pathway: Glycerolipid metabolism - Coriobacterium glomerans
KEGG pathway cgo00561
Organism: Coriobacterium glomerans (Prokaryotes > Bacteria > Actinomycetota > Coriobacterium)
Genes are placed on KEGG's reference pathway by orthology. The organism may not use every step.
Only part of this genome's gene assignments is listed here.
Class: Metabolism > Lipid metabolism

## Reactions
1-Acyl-sn-glycerol 3-phosphate => Phosphatidate. Phosphatidate + CoA <=> 1-Acyl-sn-glycerol 3-phosphate + Acyl-CoA (R02241, EC 2.3.1.51). Catalysed by 1-acyl-sn-glycerol-3-phosphate acyltransferase: Corgl_0907.
Glycerol => sn-Glycerol 3-phosphate. ATP + Glycerol <=> ADP + sn-Glycerol 3-phosphate (R00847, EC 2.7.1.30). Catalysed by glycerol kinase: Corgl_0180, Corgl_1610.
Acyl phosphate + sn-Glycerol 3-phosphate => 1-Acyl-sn-glycerol 3-phosphate. Acyl phosphate + sn-Glycerol 3-phosphate <=> 1-Acyl-sn-glycerol 3-phosphate + Orthophosphate (R12241, EC 2.3.1.275). Catalysed by acyl phosphate:glycerol-3-phosphate acyltransferase: Corgl_0910.
1,2-Diacyl-sn-glycerol => 3-D-Glucosyl-1,2-diacylglycerol. UDP-glucose + 1,2-Diacyl-sn-glycerol <=> UDP + 3-D-Glucosyl-1,2-diacylglycerol (R02689, EC 2.4.1.315, 2.4.1.336). Catalysed by processive 1,2-diacylglycerol beta-glucosyltransferase: Corgl_0967; 1,2-diacylglycerol 3-beta-glucosyltransferase: Corgl_1015.
3-D-Glucosyl-1,2-diacylglycerol => Diglucosyldiacylglycerol. 3-D-Glucosyl-1,2-diacylglycerol + UDP-glucose <=> Diglucosyldiacylglycerol + UDP (R04377, EC 2.4.1.315). Catalysed by processive 1,2-diacylglycerol beta-glucosyltransferase: Corgl_0967.
Digalactosyl-diacylglycerol => 1,2-Diacyl-3-beta-D-galactosyl-sn-glycerol. Digalactosyl-diacylglycerol + H2O <=> 1,2-Diacyl-3-beta-D-galactosyl-sn-glycerol + D-Galactose (R04470, EC 3.2.1.22). Catalysed by alpha-galactosidase: Corgl_1384.
Glycerol <=> Glycerone. Glycerol + NAD+ <=> Glycerone + NADH + H+ (R01034, EC 1.1.1.6). Catalysed by glycerol dehydrogenase: Corgl_0487.
Glycerone => Glycerone phosphate. Phosphoenolpyruvate + Glycerone <=> Pyruvate + Glycerone phosphate (R01012, EC 2.7.1.121). Catalysed by phosphoenolpyruvate---glycerone phosphotransferase subunit DhaK: Corgl_0488; phosphoenolpyruvate---glycerone phosphotransferase subunit DhaL: Corgl_0490; phosphoenolpyruvate---glycerone phosphotransferase subunit DhaM: Corgl_0491.
D-Glycerate => 2-Phospho-D-glycerate. D-Glycerate + ATP <=> 2-Phospho-D-glycerate + ADP (R08572, EC 2.7.1.165). Catalysed by glycerate 2-kinase: Corgl_1343.
Acyl-[acyl-carrier protein] => Acyl phosphate. Acyl-[acyl-carrier protein] + Orthophosphate <=> Acyl phosphate + Acyl-carrier protein (R12240, EC 2.3.1.274). Catalysed by phosphate acyltransferase: Corgl_1054.
